A KEGG organism pathway
Organism: Leclercia adecarboxylata (Prokaryotes > Bacteria > Enterobacteria > Leclercia)
Genes are placed on KEGG's reference pathway by orthology. The organism may not use every step.

[Reactions]
L-Tyrosine <=> 3-(4-Hydroxyphenyl)pyruvate. L-Tyrosine + 2-Oxoglutarate <=> 3-(4-Hydroxyphenyl)pyruvate + L-Glutamate (R00734, EC 2.6.1.1, 2.6.1.57, 2.6.1.9). Catalysed by aspartate aminotransferase: APT61_14875; histidinol-phosphate aminotransferase: APT61_07850; aromatic-amino-acid transaminase: APT61_20890.
Prephenate => 3-(4-Hydroxyphenyl)pyruvate. Prephenate + NAD+ <=> 3-(4-Hydroxyphenyl)pyruvate + CO2 + NADH + H+ (R01728, EC 1.3.1.12). Catalysed by chorismate mutase / prephenate dehydrogenase: tyrA (APT61_05635).

Name of this pathway: Novobiocin biosynthesis - Leclercia adecarboxylata
KEGG pathway lax00401
Class: Metabolism > Biosynthesis of other secondary metabolites
